Amino acid metabolism > degradation > threonine > threonine aldolase
Dioscorea dumetorum, MapMan bin assignment (PLAZA 5.0)

Identifier: 4.2.5.1
Parent bin: Amino acid metabolism > degradation > threonine

Genes assigned to this bin (2):
- DDU407G0729
- DDU648G0010
